Reactions with no subsystem in synthetic bacterium JCVI-Syn3A
Subsystem of mmsyn_V5_bmb_sw_exnh3_10 (SystemsBioinformatics/ecmtool), a genome-scale metabolic model of synthetic bacterium JCVI-Syn3A. It holds 57 reactions and 41 genes.

1. GAPDP
   Glyceraldehyde 3-phosphate + H2O + NADP+ => 3-Phospho-D-glycerate + 2 H+ + NADPH  (cytosol)
   Genes: MMSYN1_0451

2. PGK2
   3-Phospho-D-glyceroyl phosphate + DADP <=> 3-Phospho-D-glycerate + DATP  (cytosol)
   Genes: MMSYN1_0606

3. PGK3
   3-Phospho-D-glyceroyl phosphate + GDP <=> 3-Phospho-D-glycerate + GTP  (cytosol)
   Genes: MMSYN1_0606

4. PGK4
   3-Phospho-D-glyceroyl phosphate + DGDP <=> 3-Phospho-D-glycerate + DGTP  (cytosol)
   Genes: MMSYN1_0606

5. DNAP
   137 ATP + 38 DATP + 12 DCTP + 12 DGTP + 38 DTTP + 137 H2O => DNA + 137 ADP + 137 H+ + 137 Phosphate + 100 Diphosphate  (cytosol)

6. BIOMASS
   0.022954 1,2-diacylglycerol + 2.1e-05 Acyl carrier protein + 0.001776 DNA + 0.005039 RNA + 0.008658 L-Alanine + 0.002484 L-Arginine + 0.006266 L-Asparagine + 0.005442 L-Aspartate + 25.0033 ATP + 0.004658 Calcium + 0.039664 cholesterol + 0.055853 Chloride + 0.02097 cardiolipin + 0.000158 CoA + 0.001095 CTP + 0.000621 L-Cysteine + 1e-06 dUTPase + 5.7e-05 DATP + 3.8e-05 DCTP + 2.2e-05 DGTP + 6.8e-05 DTTP + 0.020433 fatty acid + 0.00021 FAD + 0.017299 Gal-DAG + 0.003283 L-Glutamine + 0.005754 L-Glutamate + 0.009022 Glycine + 0.00219 GTP + 25 H2O + 0.001213 L-Histidine + 0.008749 L-Isoleucine + 0.84016 Potassium + 0.008533 L-Leucine + 0.004288 lipogalactan + 0.009073 L-Lysine + 0.001765 L-Methionine + 0.00021 5,10-methenyltetrahydrofolate tri-L-glutamate + 0.007763 Magnesium + 0.057153 Sodium + 0.000105 NADP+ + 0.039359 phosphatidylglycerol + 0.002961 L-Phenylalanine + 0.003023 L-Proline + 0.012567 protein + 0.00021 pyridoxal phosphate + 0.006713 L-Serine + 0.006344 spermine + 0.006481 triacylglycerol + 0.00021 thiamin diphosphate + 0.006002 L-Threonine + 0.000415 L-Tryptophan + 0.002284 L-Tyrosine + 0.00219 UTP + 0.007066 L-Valine => 25 ADP + Biomass: total + 25 H+ + 24.9609 Phosphate  (cytosol)

7. NADH oxidase, EC 1.6.3.1, 1.6.3.3
   2 H+ + 2 NADH + O2 => 2 H2O + 2 NAD+  (cytosol)

8. DGSNK
   ATP + Deoxyguanosine => ADP + DGMP + H+  (cytosol)
   Genes: MMSYN1_0330 or MMSYN1_0382

9. DCYTK
   ATP + Deoxycytidine => ADP + DCMP + H+  (cytosol)
   Genes: MMSYN1_0330 or MMSYN1_0382

10. TMPK
   ATP + DTMP => ADP + DTDP  (cytosol)
   Genes: MMSYN1_0045

11. PYK8
   DTDP + H+ + Phosphoenolpyruvate => DTTP + Pyruvate  (cytosol)
   Genes: MMSYN1_0221

12. PDH_E1
   H+ + lipoyl-PdhC + Pyruvate => S-acetyldihydrolipoyl-PdhC + CO2  (cytosol)

13. PDH_E2
   S-acetyldihydrolipoyl-PdhC + CoA => Acetyl-CoA + dihydrolipoyl-PdhC  (cytosol)
   Genes: MMSYN1_0227

14. PDH_E3
   dihydrolipoyl-PdhC + NAD+ => H+ + lipoyl-PdhC + NADH  (cytosol)
   Genes: MMSYN1_0228

15. PDH_acald
   Acetaldehyde + CoA + lipoyl-PdhC => Acetyl-CoA + dihydrolipoyl-PdhC  (cytosol)
   Genes: MMSYN1_0227

16. PYK9
   DUDP + H+ + Phosphoenolpyruvate => DUTP + Pyruvate  (cytosol)
   Genes: MMSYN1_0221

17. CTPDP
   CTP + H2O => CMP + H+ + Diphosphate  (cytosol)

18. FAKr
   ATP + fatty acid => ADP + acyl phosphate  (cytosol)
   Genes: MMSYN1_0420 and MMSYN1_0616 and MMSYN1_0617

19. ACPPAT
   Acyl carrier protein + acyl phosphate => ACP-R + Phosphate  (cytosol)
   Genes: MMSYN1_0419

20. APG3PAT
   acyl phosphate + Glycerol 3-phosphate => 1-acyl-glycerol 3-phosphate + Phosphate  (cytosol)
   Genes: MMSYN1_0117

21. DASYN
   CTP + H+ + phosphatidic acid => CDP-diacylglycerol + Diphosphate  (cytosol)
   Genes: MMSYN1_0304

22. PGSA
   CDP-diacylglycerol + Glycerol 3-phosphate => CMP + H+ + phosphatidylglycerol 3-phosphate  (cytosol)
   Genes: MMSYN1_0875

23. PGPP
   H2O + phosphatidylglycerol 3-phosphate => phosphatidylglycerol + Phosphate  (cytosol)
   Genes: MMSYN1_0214

24. CLPNS
   2 phosphatidylglycerol => cardiolipin + Glycerol  (cytosol)
   Genes: MMSYN1_0147

25. PAPA
   H2O + phosphatidic acid => 1,2-diacylglycerol + Phosphate  (cytosol)

26. DAGGALT
   1,2-diacylglycerol + UDP-galactofuranose => Gal-DAG + H+ + UDP  (cytosol)
   Genes: MMSYN1_0114 or MMSYN1_0697

27. DAGPST
   1,2-diacylglycerol + UDP-galactan => H+ + lipogalactan + UDP  (cytosol)
   Genes: MMSYN1_0114

28. PSSYN
   88 UDP-galactofuranose => 87 H+ + 87 UDP + UDP-galactan  (cytosol)
   Genes: MMSYN1_0113

29. HIS4P
   3 H2O + Tetra-L-histidine => 4 L-Histidine  (cytosol)
   Genes: MMSYN1_0133 or MMSYN1_0305 or MMSYN1_0444 or MMSYN1_0479

30. LYS4P
   3 H2O + Tetra-L-lysine => 4 L-Lysine  (cytosol)
   Genes: MMSYN1_0133 or MMSYN1_0305 or MMSYN1_0444 or MMSYN1_0479

31. PRO4P
   3 H2O + Tetra-L-proline => 4 L-Proline  (cytosol)
   Genes: MMSYN1_0133 or MMSYN1_0305 or MMSYN1_0444 or MMSYN1_0479

32. PHE4P
   3 H2O + Tetra-L-phenylalanine => 4 L-Phenylalanine  (cytosol)
   Genes: MMSYN1_0133 or MMSYN1_0305 or MMSYN1_0444 or MMSYN1_0479

33. THR4P
   3 H2O + Tetra-L-threonine => 4 L-Threonine  (cytosol)
   Genes: MMSYN1_0133 or MMSYN1_0305 or MMSYN1_0444 or MMSYN1_0479

34. TRP4P
   3 H2O + Tetra-L-tryptophan => 4 L-Tryptophan  (cytosol)
   Genes: MMSYN1_0133 or MMSYN1_0305 or MMSYN1_0444 or MMSYN1_0479

35. TYR4P
   3 H2O + Tetra-L-tyrosine => 4 L-Tyrosine  (cytosol)
   Genes: MMSYN1_0133 or MMSYN1_0305 or MMSYN1_0444 or MMSYN1_0479

36. VAL4P
   3 H2O + Tetra-L-valine => 4 L-Valine  (cytosol)
   Genes: MMSYN1_0133 or MMSYN1_0305 or MMSYN1_0444 or MMSYN1_0479

37. SER4P
   3 H2O + Tetra-L-serine => 4 L-Serine  (cytosol)
   Genes: MMSYN1_0133 or MMSYN1_0305 or MMSYN1_0444 or MMSYN1_0479

38. GHMT
   L-Serine + tetrahydrofolate tri-L-glutamate => Glycine + H2O + 5,10-methylenetetrahydrofolate tri-L-glutamate  (cytosol)
   Genes: MMSYN1_0799

39. MET4P
   3 H2O + Tetra-L-methionine => 4 L-Methionine  (cytosol)
   Genes: MMSYN1_0133 or MMSYN1_0305 or MMSYN1_0444 or MMSYN1_0479

40. NCTPPRT
   H+ + Nicotinate + 5-Phospho-alpha-D-ribose 1-diphosphate => Nicotinate D-ribonucleotide + Diphosphate  (cytosol)
   Genes: MMSYN1_0614

41. NADS
   ATP + Deamino-NAD+ + NH3 => AMP + NAD+ + Diphosphate  (cytosol)
   Genes: MMSYN1_0378

42. NADHK
   ATP + NADH => ADP + H+ + NADPH  (cytosol)
   Genes: MMSYN1_0259

43. MTHFC
   H2O + 5,10-methenyltetrahydrofolate tri-L-glutamate => 10-formyltetrahydrofolate tri-L-glutamate + H+  (cytosol)
   Genes: MMSYN1_0684

44. RNAP
   68 ATP + 20 CTP + 25 GTP + 41 H2O + 28 UTP => RNA + 41 ADP + 41 H+ + 41 Phosphate + 100 Diphosphate  (cytosol)

45. RNA_degrad
   RNA + 100 H2O => 27 AMP + 20 CMP + 25 GMP + 100 H+ + 28 UMP  (cytosol)

46. Kt6
   ATP [cytosol] + H2O [cytosol] + Potassium [extracellular space] + Sodium [cytosol] => ADP [cytosol] + H+ [cytosol] + Potassium [cytosol] + Sodium [extracellular space] + Phosphate [cytosol]
   Genes: MMSYN1_0685 and MMSYN1_0686

47. PYK7
   DCDP + H+ + Phosphoenolpyruvate => DCTP + Pyruvate  (cytosol)
   Genes: MMSYN1_0221

48. DCTPDP
   DCTP + H2O => DCMP + H+ + Diphosphate  (cytosol)

49. DCTPMP
   DCTP + H2O => DCDP + H+ + Phosphate  (cytosol)

50. DCDPMP
   DCDP + H2O => DCMP + H+ + Phosphate  (cytosol)

51. CTPSDUMP
   ATP + DUMP + L-Glutamine + H2O => ADP + DCMP + L-Glutamate + 2 H+ + Phosphate  (cytosol)
   Genes: MMSYN1_0129

52. 5FTHFPGS
   5-Formyltetrahydrofolate + 2 ATP + 2 L-Glutamate => 5-formyltetrahydrofolate tri-L-glutamate + 2 ADP + 2 H+ + 2 Phosphate  (cytosol)
   Genes: MMSYN1_0823

53. GLNTRAT2
   L-Asparagine + ATP + L-glutamyl-tRNA(Gln) + H2O => ADP + L-Aspartate + L-Glutaminyl-tRNA(Gln) + H+ + Phosphate  (cytosol)
   Genes: MMSYN1_0687 and MMSYN1_0688 and MMSYN1_0689

54. Protein_transl
   23 L-Alanyl-tRNA(Ala) + 12 L-Arginyl-tRNA(Arg) + 27 L-Asparaginyl-tRNA(Asn) + 23 L-Aspartyl-tRNA(Asp) + 896 ATP + 2 L-Cysteinyl-tRNA(Cys) + N-formylmethionyl-tRNA(Met) + 15 L-Glutaminyl-tRNA(Gln) + 27 L-Glutamyl-tRNA(Glu) + 21 Glycyl-tRNA(Gly) + 899 H2O + 5 L-Histidyl-tRNA(His) + 36 L-Isoleucyl-tRNA(Ile) + 36 L-Leucyl-tRNA(Leu) + 39 L-lysyl-tRNA(Lys) + 7 L-methionyl-tRNA(Met) + 16 L-Phenylalanyl-tRNA(Phe) + 11 L-Prolyl-tRNA(Pro) + 23 L-Seryl-tRNA(Ser) + 22 L-Threonyl-tRNA(Thr) + 3 L-Tryptophanyl-tRNA(Trp) + 13 L-Tyrosyl-tRNA(Tyr) + 24 L-Valyl-tRNA(Val) => 896 ADP + Formate + 1282 H+ + L-Methionine + 896 Phosphate + protein + 23 TRNA(Ala) + 12 TRNA(Arg) + 27 TRNA(Asn) + 23 TRNA(Asp) + 2 TRNA(Cys) + 15 TRNA(Gln) + 27 tRNA(Glu) + 21 TRNA(Gly) + 5 TRNA(His) + 36 TRNA(Ile) + 36 TRNA(Leu) + 39 TRNA(Lys) + 8 TRNA(Met) + 16 TRNA(Phe) + 11 TRNA(Pro) + 23 TRNA(Ser) + 22 TRNA(Thr) + 3 TRNA(Trp) + 13 TRNA(Tyr) + 24 TRNA(Val)  (cytosol)
   Genes: MMSYN1_0201 and MMSYN1_0650

55. Protein_degrad
   225 ATP + 609 H2O + protein => 225 ADP + 23 L-Alanine + 12 L-Arginine + 27 L-Asparagine + 23 L-Aspartate + 2 L-Cysteine + 15 L-Glutamine + 27 L-Glutamate + 21 Glycine + 225 H+ + 5 L-Histidine + 36 L-Isoleucine + 36 L-Leucine + 39 L-Lysine + 7 L-Methionine + 16 L-Phenylalanine + 225 Phosphate + 11 L-Proline + 23 L-Serine + 22 L-Threonine + 3 L-Tryptophan + 13 L-Tyrosine + 24 L-Valine  (cytosol)
   Genes: MMSYN1_0394

56. ACP_transl
   2 L-Alanyl-tRNA(Ala) + 3 L-Arginyl-tRNA(Arg) + 3 L-Asparaginyl-tRNA(Asn) + 8 L-Aspartyl-tRNA(Asp) + 169 ATP + N-formylmethionyl-tRNA(Met) + 3 L-Glutaminyl-tRNA(Gln) + 6 L-Glutamyl-tRNA(Glu) + 3 Glycyl-tRNA(Gly) + 172 H2O + 7 L-Isoleucyl-tRNA(Ile) + 13 L-Leucyl-tRNA(Leu) + 7 L-lysyl-tRNA(Lys) + 2 L-methionyl-tRNA(Met) + L-Phenylalanyl-tRNA(Phe) + 6 L-Seryl-tRNA(Ser) + 3 L-Threonyl-tRNA(Thr) + L-Tyrosyl-tRNA(Tyr) + 4 L-Valyl-tRNA(Val) => 169 ADP + apoprotein (acyl carrier protein) + Formate + 242 H+ + L-Methionine + 169 Phosphate + 2 TRNA(Ala) + 3 TRNA(Arg) + 3 TRNA(Asn) + 8 TRNA(Asp) + 3 TRNA(Gln) + 6 tRNA(Glu) + 3 TRNA(Gly) + 7 TRNA(Ile) + 13 TRNA(Leu) + 7 TRNA(Lys) + 3 TRNA(Met) + TRNA(Phe) + 6 TRNA(Ser) + 3 TRNA(Thr) + TRNA(Tyr) + 4 TRNA(Val)  (cytosol)
   Genes: MMSYN1_0201 and MMSYN1_0621 and MMSYN1_0650

57. dUTPase_transl
   4 L-Alanyl-tRNA(Ala) + 2 L-Arginyl-tRNA(Arg) + 28 L-Asparaginyl-tRNA(Asn) + 9 L-Aspartyl-tRNA(Asp) + 387 ATP + 2 L-Cysteinyl-tRNA(Cys) + N-formylmethionyl-tRNA(Met) + 9 L-Glutaminyl-tRNA(Gln) + 13 L-Glutamyl-tRNA(Glu) + 3 Glycyl-tRNA(Gly) + 389 H2O + L-Histidyl-tRNA(His) + 22 L-Isoleucyl-tRNA(Ile) + 16 L-Leucyl-tRNA(Leu) + 15 L-lysyl-tRNA(Lys) + 12 L-Phenylalanyl-tRNA(Phe) + L-Prolyl-tRNA(Pro) + 9 L-Seryl-tRNA(Ser) + 5 L-Threonyl-tRNA(Thr) + 3 L-Tryptophanyl-tRNA(Trp) + 10 L-Tyrosyl-tRNA(Tyr) + 2 L-Valyl-tRNA(Val) => 387 ADP + dUTPase + Formate + 554 H+ + 387 Phosphate + 4 TRNA(Ala) + 2 TRNA(Arg) + 28 TRNA(Asn) + 9 TRNA(Asp) + 2 TRNA(Cys) + 9 TRNA(Gln) + 13 tRNA(Glu) + 3 TRNA(Gly) + TRNA(His) + 22 TRNA(Ile) + 16 TRNA(Leu) + 15 TRNA(Lys) + TRNA(Met) + 12 TRNA(Phe) + TRNA(Pro) + 9 TRNA(Ser) + 5 TRNA(Thr) + 3 TRNA(Trp) + 10 TRNA(Tyr) + 2 TRNA(Val)  (cytosol)
   Genes: MMSYN1_0201 and MMSYN1_0447